Organism: Cenchrus purpureus
Source: MapMan bin assignment (PLAZA 5.0)

Genes assigned to this bin (2):
- GWHGAORA003759
- GWHGAORA038721

MapMan bin: Multi-process regulation > Programmed Cell Death (PCD) system > PCD regulatory factor (PDCD5)
Identifier: 27.2.8
Parent bin: Multi-process regulation > Programmed Cell Death (PCD) system
